# RNA biosynthesis > transcriptional regulation > transcription factor (HUA2)

Organism: Carpinus fangiana
Source: MapMan bin assignment (PLAZA 5.0)

Genes assigned to this bin (2):
- Cfa008741
- Cfa006108

Identifier: 15.5.47
Parent bin: RNA biosynthesis > transcriptional regulation
